Organism: Carica papaya
Source: MapMan bin assignment (PLAZA 5.0)

Protein complex (8):
Cpa.g.sc136.29, Cpa.g.sc27.236, Cpa.g.sc16.154, Cpa.g.sc13.126, Cpa.g.sc14.127, Cpa.g.sc34.219, Cpa.g.sc183.19, Cpa.g.sc48.71

Protein (1):
Cpa.g.sc216.16

Factor (10):
Cpa.g.c43574, Cpa.g.sc205.33, Cpa.g.c35268, Cpa.g.sc28.8, Cpa.g.sc16.199, Cpa.g.sc66.88, Cpa.g.sc487.5, Cpa.g.sc557.1, Cpa.g.sc25.183, Cpa.g.sc52.74

MapMan bin: Multi-process regulation > SnRK1-kinase regulatory system
Identifier: 27.3
Parent bin: Multi-process regulation
Child terms with annotated genes: Multi-process regulation > SnRK1-kinase regulatory system > SnRK1 protein kinase complex (8); Multi-process regulation > SnRK1-kinase regulatory system > SnRK1-activating protein kinase (GRIK) (1); Multi-process regulation > SnRK1-kinase regulatory system > SnRK1-interacting factor (FLZ) (10)
